Pentose phosphate pathway in Nitrospira defluvii

Genome GCA_000196815.1 (Other_Bacteria); 6 of 8 orthologous groups present.

- Zwf, Glucose-6-phosphate dehydrogenase (COG0364; EC 1.1.1.49): NIDE0468 (CBK40243.1, 509 aa), NIDE2203 (CBK41919.1, 507 aa)
- Pgl, 6-phosphogluconolactonase (COG0363; EC 3.1.1.31): NIDE0355 (CBK40134.1, 253 aa)
- Rpe, Ribulose-5-phosphate 3-epimerase (COG0036; EC 5.1.3.1): NIDE0397 (CBK40174.1, 234 aa)
- RpiA, Ribose 5-phosphate isomerase A (COG0120; EC 5.3.1.6): NIDE0353 (CBK40132.1, 238 aa)
- TktA, Transketolase (COG0021; EC 2.2.1.1): NIDE2536 (CBK42245.1, 628 aa)
- TalB, Transaldolase (COG0176; EC 2.2.1.2): NIDE0493 (CBK40268.1, 215 aa)
Not found in this genome: Gnd (COG0362), RpiB (COG0698)
